Organism: Kitasatospora aureofaciens. Proteins placed by automatic annotation (unreviewed entries).

Sub-pathway: S-adenosyl-L-methionine from L-methionine
Step 1 of 1: methionine adenosyltransferase (EC 2.5.1.6). Genes: metK (HS99_0019210, A0A1E7NDM7)
  L-methionine + ATP + H2O = S-adenosyl-L-methionine + phosphate + diphosphate [RHEA:21080]

Pathway: S-adenosyl-L-methionine biosynthesis (amino-acid biosynthesis) in Kitasatospora aureofaciens.
